Formaldehyde assimilation via RuMP pathway in Saccharococcus thermophilus

Class: One-carbon metabolism. Proteins placed by automatic annotation (unreviewed entries).

Sub-pathway: D-fructose 6-phosphate from D-ribulose 5-phosphate and formaldehyde
Step 1 of 2: 3-hexulose-6-phosphate synthase (EC 4.1.2.43). Genes: BDD39_002717 (A0A846MKQ0)
  D-ribulose 5-phosphate + formaldehyde = D-arabino-hex-3-ulose 6-phosphate [RHEA:25201]
